# Homologous recombination - Yersinia enterocolitica FORC_002
KEGG pathway yef03440
Organism: Yersinia enterocolitica FORC_002 (Prokaryotes > Bacteria > Enterobacteria > Yersinia)
Derived from the reference map by orthology, which does not show that the pathway is active here.
Class: Genetic Information Processing > Replication and repair

Homologous recombination (HR) is essential for the accurate repair of DNA double-strand breaks (DSBs), potentially lethal lesions. HR takes place in the late S-G2 phase of the cell cycle and involves the generation of a single-stranded region of DNA, followed by strand invasion, formation of a Holliday junction, DNA synthesis using the intact strand as a template, branch migration and resolution. It is investigated that RecA/Rad51 family proteins play a central role. The breast cancer susceptibility protein Brca2 and the RecQ helicase BLM (Bloom syndrome mutated) are tumor suppressors that maintain genome integrity, at least in part, through HR.

## Genes
  FORC2_0758: ssDNA exonuclease RecJ [K07462; EC 3.1.-.-]
  FORC2_0345: single-stranded DNA-binding protein [K03111]
  FORC2_0003: recombination protein F [K03629]
  FORC2_1035: DNA repair protein RecO [K03584]
  FORC2_3053: recombination protein RecR [K06187]
  FORC2_3240: recombinase A [K03553]
  FORC2_4073: DNA polymerase I [K02335; EC 2.7.7.7]
  FORC2_1869: ATP-dependent DNA helicase RuvA [K03550]
  FORC2_1870: ATP-dependent DNA helicase RuvB [K03551; EC 5.6.2.4]
  FORC2_1868: Holliday junction resolvase [K01159; EC 3.1.21.10]
  FORC2_0539: hypothetical protein [K03655; EC 5.6.2.4]
  FORC2_4054: ATP-dependent DNA helicase RecG [K03655; EC 5.6.2.4]
  FORC2_0842: exonuclease V subunit beta [K03582; EC 3.1.11.5]
  FORC2_0840: exonuclease V subunit gamma [K03583; EC 3.1.11.5]
  FORC2_0843: exonuclease V subunit alpha [K03581; EC 3.1.11.5]
  FORC2_0881: DNA polymerase III subunit alpha [K02337; EC 2.7.7.7]
  FORC2_0002: DNA polymerase III subunit beta [K02338; EC 2.7.7.7]
  FORC2_3055: DNA polymerase III subunits gamma and tau [K02343; EC 2.7.7.7]
  FORC2_2983: DNA polymerase III subunit delta [K02340; EC 2.7.7.7]
  FORC2_1673: DNA polymerase III subunit delta' [K02341; EC 2.7.7.7]
  FORC2_0925: DNA polymerase III subunit epsilon [K02342; EC 2.7.7.7]
  FORC2_1782: DNA polymerase III subunit theta [K02345; EC 2.7.7.7]
  FORC2_2409: hypothetical protein [K02345; EC 2.7.7.7]
  FORC2_3593: DNA polymerase III subunit chi [K02339; EC 2.7.7.7]
  FORC2_3528: DNA polymerase III subunit psi [K02344; EC 2.7.7.7]
  FORC2_3990: primosome assembly protein PriA [K04066; EC 5.6.2.4]
  FORC2_3694: primosomal replication protein N [K02686]
  FORC2_3058: prephenate dehydrogenase [K04067]
